GDP-alpha-D-mannose biosynthesis in Candidatus Thiodictyon syntrophicum

Class: Nucleotide-sugar biosynthesis. Proteins placed by automatic annotation (unreviewed entries).

Sub-pathway: GDP-alpha-D-mannose from alpha-D-mannose 1-phosphate (GTP route)
Step 1 of 1: mannose-1-phosphate guanylyltransferase (EC 2.7.7.13). Genes: THSYN_07820 (A0A2K8U5N5)
  alpha-D-mannose 1-phosphate + GTP + H(+) = GDP-alpha-D-mannose + diphosphate [RHEA:15229]
